methylsalicylate biosynthesis

Organism: Cucumis sativus
Source: CucumberCyc enzyme list, placed on PMN pathways by enzyme name (computationally predicted pathway/genome database)

Identifier: PWY18C3-22
Pathway class: Salicylate Biosynthesis
Linked pathways: methylsalicylate -> methylsalicylate degradation -> phenylpropanoid volatiles glycoconjugation (tomato); salicylate -> salicylate biosynthesis II
Expected taxonomic range: Magnoliopsida
Expected taxonomic range: Magnoliopsida
References: PMID 9881368, 24692651, 23955880, 26197563, 16222805, 11960742, 20462477, 23383981, 12921438, 8880210, 17810266, 15283665, 17904410, 17916738, 17916698, 19131332, 21311035, 20070566, 20059742

Summary (from the reference record of this pathway):
The organic volatile methylsalicylate is one of the more than 400 identified volatile organic compounds (VOCs) in plants detected so far [PMID 9881368] which play important roles in defining taste and aroma in fruits such as tomato [PMID 24692651]. But VOCs also represent compounds involved in plant defense through luring predators to plants preyed on by pests [PMID 23955880, 26197563, 16222805] and reproductive biology by attracting pollinators [PMID 11960742, 20462477, 23383981, 12921438]. Although hundreds of VOCs have been found in tomato, methylsalicylate belongs to the few aroma and flavor forming volatile compounds which are above the range of olfactory threshold perceivable by humans. Methylsalicylate is the principal compound (98%) found in essential oil of the perennial plant wintergreen (Gaultheria procumbens) and has been frequently used as food and medicinal additive claimed to have contributed to a drop in cardiovascular mortality in the United States. On the other side, methylsalicylate has also been under investigation because of potential poisoning effects on humans [PMID 8880210]. The catalyzing enzyme, i.e. salicylate 1-O-methyltransferase has been first characterized from Clarkia breweri which is also a member of a new methyltransferase family referred to as SABATH. Salicylate is known as an hormone that is involved in systemic disease resistant in plants, also referred to as systemic acquired resistance (SAR) [PMID 17810266, 15283665, 17904410] but growing evidence points to methylsalicylate as the transmitted signal [PMID 17916738, 17916698, 19131332, 21311035]. However, in order to initiate SAR methylsalicylate must be converted back to salicylate at the target location because in many cases O-methylester of plant hormones have been shown to be ineffective (see methylsalicylate degradation). In tomato, a cDNA encoding a salicylate O-methyltransferase (SAMT1) has been identified, cloned and expressed in E. coli and subsequently subjected to biochemical assays to determine catalytic properties of the enzyme [PMID 20070566]. It could be demonstrated that the SAMT1 encoded protein was very specific for salicylate forming methylsalicylate, hence acting as a salicylate 1-O-methyltransferase. This finding was confirmed by in vivo experiments with sense and antisense transgenic plants either producing significantly more methylsalicylate than control plants or significantly less of the methylsalicylate product [PMID 20070566]. In addition, silencing SAMT1 resulted in a higher infection rate by spider mites (Tetranychus urticae) in tomato because this plant pest became virtually undetectable for their predators. The switching-off of SAMT1 also made tomato plants more prone towards the root fungus Fusarium oxysporum indicating that SAMT1 and its encoded enzyme is able to interfere with direct and indirect plant defense reactions [PMID 20059742].

Steps:
1. S-adenosyl-L-methionine + salicylate => methylsalicylate + S-adenosyl-L-homocysteine (EC 2.1.1.274; RXN-6723)
   enzyme: salicylate 1-O-methyltransferase, encoded by Cucsa.127620, Cucsa.127630, Cucsa.234590, Cucsa.067670, Cucsa.106450, Cucsa.043030, Cucsa.043040, Cucsa.043050

Genes (8): Cucsa.127620, Cucsa.127630, Cucsa.234590, Cucsa.067670, Cucsa.106450, Cucsa.043030, Cucsa.043040, Cucsa.043050
